CDP-diacylglycerol biosynthesis in Plasmopara halstedii

Class: Phospholipid metabolism. Proteins placed by automatic annotation (unreviewed entries).

Sub-pathway: CDP-diacylglycerol from sn-glycerol 3-phosphate
Step 3 of 3: phosphatidate cytidylyltransferase (EC 2.7.7.41). Genes: A0A0P1AA95, A0A0P1AHH3, A0A0P1AIR3
  a 1,2-diacyl-sn-glycero-3-phosphate + CTP + H(+) = a CDP-1,2-diacyl-sn-glycerol + diphosphate [RHEA:16229]

Not placed at a step:
Other members. Genes: A0A0P1AA10
